One subsystem of Path2Models BMID000000142580, a genome-scale metabolic model of Thermus sp. CCB_US3_UF1: 14 reactions and 23 genes.
The model assigns no subsystems; reactions are grouped by the KEGG pathway of their KEGG reaction, so a group may be only a fragment of its pathway. Arrows are two-way because the pipeline did not curate directions.

1. (S)-3-Hydroxybutanoyl-CoA hydro-lyase, EC 4.2.1.-, 4.2.1.116, 4.2.1.17, 4.2.1.55
   H2O + crotonoyl-CoA(4-) <=> (S)-3-hydroxybutanoyl-CoA(4-)  (intracellular)
   Genes: TCCBUS3UF1_4500 or TCCBUS3UF1_17090
   KEGG R03026

2. (S)-3-Hydroxybutanoyl-CoA:NAD+ oxidoreductase, EC 1.1.1.157, 1.1.1.211, 1.1.1.35
   H(+) + NADH(2-) + acetoacetyl-CoA(4-) <=> (S)-3-hydroxybutanoyl-CoA(4-) + NAD(+)  (intracellular)
   Genes: TCCBUS3UF1_11710 or TCCBUS3UF1_9020
   KEGG R01975

3. (S)-3-Hydroxybutanoyl-CoA:NADP+ oxidoreductase, EC 1.1.1.157, 1.1.1.35
   H(+) + acetoacetyl-CoA(4-) + NADPH <=> (S)-3-hydroxybutanoyl-CoA(4-) + NADP(+)  (intracellular)
   Genes: TCCBUS3UF1_9020 or TCCBUS3UF1_11710
   KEGG R01976

4. (R)-3-Hydroxybutanoate:NAD+ oxidoreductase, EC 1.1.1.30
   (R)-3-hydroxybutanoate + NAD(+) <=> H(+) + NADH(2-) + acetoacetate  (intracellular)
   Genes: TCCBUS3UF1_14620
   KEGG R01361

5. (S)-3-hydroxy-3-methylglutaryl-CoA acetoacetate-lyase (acetyl-CoA-forming), EC 4.1.3.4
   acetoacetate + acetyl-CoA(4-) <=> (3S)-3-hydroxy-3-methylglutaryl-CoA(5-)  (intracellular)
   Genes: TCCBUS3UF1_7020
   KEGG R01360

6. butanal:NAD+ oxidoreductase (CoA-acylating), EC 1.2.1.10, 1.2.1.57
   H(+) + NADH(2-) + butanoyl-CoA <=> butanal + CoA + NAD(+)  (intracellular)
   Genes: TCCBUS3UF1_13070
   KEGG R01172

7. Acetyl-CoA:acetyl-CoA C-acetyltransferase, EC 2.3.1.16, 2.3.1.9
   CoA + acetoacetyl-CoA(4-) <=> 2 acetyl-CoA(4-)  (intracellular)
   Genes: TCCBUS3UF1_8750
   KEGG R00238

8. Acetyl-CoA:formate C-acetyltransferase, EC 1.97.1.4, 2.3.1.54
   CoA + pyruvate <=> acetyl-CoA(4-) + formate  (intracellular)
   Genes: TCCBUS3UF1_11200 or TCCBUS3UF1_11210 or TCCBUS3UF1_20200 or TCCBUS3UF1_20450 or TCCBUS3UF1_20460 or TCCBUS3UF1_2680 or TCCBUS3UF1_2690
   KEGG R00212

9. pyruvate:ferredoxin 2-oxidoreductase (CoA-acetylating), EC 1.2.7.-, 1.2.7.1
   H(+) + CO(2) + reduced ferredoxin + acetyl-CoA(4-) <=> CoA + oxidized ferredoxin + pyruvate  (intracellular)
   Genes: TCCBUS3UF1_11200 or TCCBUS3UF1_11210 or TCCBUS3UF1_20200 or TCCBUS3UF1_20450 or TCCBUS3UF1_20460 or TCCBUS3UF1_2680 or TCCBUS3UF1_2690 or TCCBUS3UF1_11800
   KEGG R01196

10. pyruvate:pyruvate acetaldehydetransferase (decarboxylating), EC 2.2.1.6, 4.1.3.18
   H(+) + 2 pyruvate <=> CO(2) + 2-acetyllactate  (intracellular)
   Genes: TCCBUS3UF1_9290 or TCCBUS3UF1_9300
   KEGG R00006, R00226

11. 4-aminobutyrate transaminase (pyruvate dependent), EC 2.6.1.-, 2.6.1.96
   4-oxobutanoate + L-alanine zwitterion <=> 4-aminobutanoate + pyruvate  (intracellular)
   Genes: TCCBUS3UF1_12630
   KEGG R10178

12. 4-aminobutanoate:2-oxoglutarate aminotransferase, EC 2.6.1.19
   4-oxobutanoate + L-glutamate <=> 4-aminobutanoate + 2-oxoglutarate  (intracellular)
   Genes: TCCBUS3UF1_12630
   KEGG R01648

13. (3R)-3-Hydroxybutanoyl-CoA hydro-lyase, EC 1.1.1.36, 4.2.1.55
   H2O + crotonoyl-CoA(4-) <=> (R)-3-hydroxybutanoyl-CoA(4-)  (intracellular)
   Genes: TCCBUS3UF1_17090
   KEGG R03027

14. Succinate:ubiquinone oxidoreductase, EC 1.3.5.1
   succinate(2-) + Ubiquinone <=> Ubiquinol + fumarate(2-)  (intracellular)
   Genes: TCCBUS3UF1_16680 or TCCBUS3UF1_16690 or TCCBUS3UF1_16700 or TCCBUS3UF1_16710
   KEGG R02164

Subsystem: Butanoate metabolism